Organism: Desulfonema limicola 5ac10, genome GCF_017377355.1 (Thermodesulfobacteriota); 22 of 26 orthologous groups of one pathway present.

- AlaS, Alanyl-tRNA synthetase (COG0013; EC 6.1.1.7): dnl_RS26060 (WP_207689120.1, 876 aa), dnl_RS26105 (WP_207689135.1, 443 aa)
- AsnS, Aspartyl/asparaginyl-tRNA synthetase (COG0017; EC 6.1.1.22): dnl_RS00935 (WP_207689912.1, 460 aa)
- ArgS, Arginyl-tRNA synthetase (COG0018; EC 6.1.1.19): dnl_RS28105 (WP_207689525.1, 561 aa)
- AspS, Aspartyl-tRNA synthetase (COG0173; EC 6.1.1.12): dnl_RS01380 (WP_275950237.1, 590 aa)
- CysS, Cysteinyl-tRNA synthetase (COG0215; EC 6.1.1.16): dnl_RS09855 (WP_207691560.1, 760 aa), dnl_RS13320 (WP_207692211.1, 181 aa), dnl_RS13345 (WP_207692215.1, 407 aa), dnl_RS15905 (WP_207687231.1, 462 aa)
- GatA, Asp-tRNAAsn/Glu-tRNAGln amidotransferase A subunit or related amidase (COG0154; EC 6.3.5.7): dnl_RS28120 (WP_207689528.1, 486 aa)
- GatB, Asp-tRNAAsn/Glu-tRNAGln amidotransferase B subunit (COG0064): dnl_RS25100 (WP_207688922.1, 483 aa)
- GatC, Asp-tRNAAsn/Glu-tRNAGln amidotransferase C subunit (COG0721): dnl_RS28115 (WP_207689527.1, 95 aa)
- GlyS, Glycyl-tRNA synthetase beta subunit (COG0751; EC 6.1.1.14): dnl_RS06130 (WP_207690868.1, 693 aa)
- GlyQ, Glycyl-tRNA synthetase alpha subunit (COG0752; EC 6.1.1.14): dnl_RS06135 (WP_207690869.1, 290 aa)
- HisS, Histidyl-tRNA synthetase (COG0124; EC 6.1.1.21): dnl_RS01390 (WP_207689995.1, 421 aa)
- LeuS, Leucyl-tRNA synthetase (COG0495; EC 6.1.1.4): dnl_RS08450 (WP_207691293.1, 866 aa)
- LysU, Lysyl-tRNA synthetase (class II) (COG1190; EC 6.1.1.6): dnl_RS19605 (WP_207687923.1, 492 aa)
- MetG, Methionyl-tRNA synthetase (COG0143; EC 6.1.1.10): dnl_RS14750 (WP_207692467.1, 651 aa)
- PheS, Phenylalanyl-tRNA synthetase alpha subunit (COG0016; EC 6.1.1.20): dnl_RS26495 (WP_207689244.1, 335 aa)
- PheT, Phenylalanyl-tRNA synthetase beta subunit (COG0072; EC 6.1.1.20): dnl_RS26490 (WP_275950263.1, 696 aa)
- ProS, Prolyl-tRNA synthetase (COG0442; EC 6.1.1.15): dnl_RS05655 (WP_207690783.1, 506 aa)
- SerS, Seryl-tRNA synthetase (COG0172; EC 6.1.1.11): dnl_RS24580 (WP_207688830.1, 425 aa)
- TrpS, Tryptophanyl-tRNA synthetase (COG0180; EC 6.1.1.2): dnl_RS21810 (WP_207688331.1, 328 aa)
- TyrS, Tyrosyl-tRNA synthetase (COG0162; EC 6.1.1.1): dnl_RS26715 (WP_207689276.1, 429 aa)
- ThrS, Threonyl-tRNA synthetase (COG0441; EC 6.1.1.3): dnl_RS04085 (WP_207690490.1, 636 aa)
- ValS, Valyl-tRNA synthetase (COG0525; EC 6.1.1.9): dnl_RS27870 (WP_207689482.1, 888 aa)
Not found in this genome: GRS1 (COG0423), IleS (COG0060), LysS (COG1384), SepRS (COG2024)

Pathway or system: Aminoacyl-tRNA synthetases.
